One subsystem of EMBL GEMs Nocardioides halotolerans DSM 19273, a genome-scale metabolic model of Nocardioides halotolerans DSM 19273: 4 reactions and 6 genes.
The model file names no subsystems; reactions are grouped by the subsystem or pathway that their identifiers have in BiGG, VMH, KEGG or MetaCyc, so a group may be only a fragment of its pathway.

1. Alanine racemase, EC 5.1.1.1
   L-Alanine <=> D-Alanine  (cytosol)
   Genes: WP_028651321.1

2. L-aspartate oxidase, EC 1.4.3.2
   L-Aspartate + H2O + O2 => Hydrogen peroxide + Ammonium + Oxaloacetate  (cytosol)
   Genes: WP_036564339.1

3. Aspartate transaminase, EC 2.6.1.1
   2-Oxoglutarate + L-Aspartate <=> L-Glutamate + Oxaloacetate  (cytosol)
   Genes: WP_028652817.1 or WP_028653162.1 or WP_036563747.1

4. E L-alanine-alpha-keto acid aminotransferase, EC 2.6.1.12
   L-Alanine + Oxaloacetate <=> L-Aspartate + Pyruvate  (cytosol)
   Genes: WP_028651626.1

Subsystem: Alanine and Aspartate Metabolism